L-isoleucine biosynthesis in Undibacterium pigrum

Class: Amino-acid biosynthesis. Proteins placed by automatic annotation (unreviewed entries).

Sub-pathway: 2-oxobutanoate from L-threonine
Step 1 of 1: threonine ammonia-lyase (EC 4.3.1.19). Genes: ilvA (DFR42_105252, A0A318J4K3)
  L-threonine = 2-oxobutanoate + NH4(+) [RHEA:22108]

Sub-pathway: L-isoleucine from 2-oxobutanoate
Step 1 of 4: acetolactate synthase (EC 2.2.1.6). Genes: DFR42_1011218 (A0A318JJM1), DFR42_1011219 (A0A318JTB5)
  2 pyruvate + H(+) = (2S)-2-acetolactate + CO2 [RHEA:25249]
Step 2 of 4: ketol-acid reductoisomerase (NADP(+)) (EC 1.1.1.86); ketol-acid reductoisomerase [NAD(P)(+)] (EC 1.1.1.383). Genes: ilvC (DFR42_1011217, A0A318JDG7)
  (2R)-2,3-dihydroxy-3-methylbutanoate + NADP(+) = (2S)-2-acetolactate + NADPH + H(+) [RHEA:22068]
  (2R,3R)-2,3-dihydroxy-3-methylpentanoate + NADP(+) = (S)-2-ethyl-2-hydroxy-3-oxobutanoate + NADPH + H(+) [RHEA:13493]
Step 3 of 4: dihydroxy-acid dehydratase (EC 4.2.1.9). Genes: ilvD (DFR42_10913, A0A318JI18)
  (2R)-2,3-dihydroxy-3-methylbutanoate = 3-methyl-2-oxobutanoate + H2O [RHEA:24809]
  (2R,3R)-2,3-dihydroxy-3-methylpentanoate = (S)-3-methyl-2-oxopentanoate + H2O [RHEA:27694]
